RNA biosynthesis > transcriptional regulation > transcription factor (SBP)
Coffea canephora, MapMan bin assignment (PLAZA 5.0)

Identifier: 15.5.18
Parent bin: RNA biosynthesis > transcriptional regulation

Genes assigned to this bin (14):
- Cc06_g23710
- Cc02_g24550
- Cc01_g21870
- Cc11_g16990
- Cc03_g02580
- Cc11_g17130
- Cc05_g07500
- Cc00_g14640
- Cc03_g00210
- Cc10_g00120
- Cc02_g13600
- Cc11_g11740
- Cc02_g24540
- Cc05_g11850
